ZNF551: predicted functional interactions
Reactome functional interaction network. Organism: Homo sapiens.

- ZNF551 has a predicted functional interaction (classifier score) with SCRT1 (0.89), VEZF1 (0.89), ZFP30 (0.88), ZNF101 (0.89), ZNF14 (0.89), ZNF142 (0.88), ZNF184 (0.89), ZNF223 (0.89), ZNF234 (0.89), ZNF248 (0.88), ZNF304 (0.90), ZNF416 (0.88), ZNF417 (0.94), ZNF433 (0.89), ZNF44 (0.89), ZNF441 (0.89), ZNF442 (0.89), ZNF443 (0.89), ZNF45 (0.89), ZNF492 (0.89), ZNF517 (0.89), ZNF546 (0.88), ZNF563 (0.89), ZNF57 (0.89), ZNF573 (0.89), ZNF614 (0.89), ZNF625 (0.89), ZNF627 (0.89), ZNF696 (0.89), ZNF700 (0.89), ZNF709 (0.89), ZNF765 (0.88), ZNF766 (0.88), ZNF772 (0.88), ZNF776 (0.93), ZNF791 (0.89), ZNF793 (0.88), ZNF799 (0.89), ZNF800 (0.89), ZNF813 (0.89), ZNF823 (0.89), ZNF84 (0.88), ZNF844 (0.89), ZNF845 (0.89), ZNF878 (0.89), ZSCAN30 (0.88).